Organism: Nicotiana sylvestris
Source: PlantRegMap

Genes with the motif in their promoter (1562):
LOC104220632, LOC104228267, rrn23, LOC104212892, LOC104229467, LOC104238299, LOC104231486, LOC104224949, LOC104228718, LOC104234114, LOC104210173, LOC104213514, LOC104226012, LOC104212579, LOC104235174, LOC104246517, LOC104222217, LOC104221468, LOC104232162, LOC104241239, LOC104226940, LOC104244611, LOC104210218, LOC104221523, LOC104236119,
LOC104248586, LOC104216205, LOC104230300, LOC104224585, LOC104236593, LOC104219777, LOC104215606, LOC104238652, LOC104221685, LOC104220401, LOC104212606, LOC104244779, LOC104228189, LOC104210809, LOC104232229, LOC104217165, LOC104248133, LOC104213913, LOC104248122, LOC104229670, LOC104249560, LOC104239334, LOC104232947, LOC104211436, LOC104225184,
LOC104230400, LOC104238227, LOC104213201, LOC104210095, LOC104241218, LOC104239884, LOC104225479, LOC104242743, LOC104247738, LOC104235691, LOC104249834, LOC104216878, LOC104214593, LOC104218675, LOC104227270, LOC104229545, LOC104216312, LOC104214216, LOC104216354, LOC104225855, LOC104236131, LOC104237747, LOC104222638, LOC104212525, LOC104247661,
LOC104239847, LOC104228537, LOC104212199, LOC104237666, LOC104213378, LOC104214748, LOC104242273, LOC104218358, LOC104233450, LOC104235709, LOC104238606, LOC104221133, LOC104231444, LOC104249568, LOC104244773, LOC104246530, LOC104242301, LOC104233987, LOC104228670, LOC104222075, LOC104238392, LOC104236824, LOC104234087, LOC104238312, LOC104228202,
LOC104225516, LOC104219580, LOC104214629, LOC104220737, LOC104246004, LOC104241488, LOC104223073, LOC104211133, LOC104244158, LOC104210453, LOC104221783, LOC104238900, LOC104225214, LOC104225579, LOC104218454, LOC104235425, LOC104230294, LOC104246777, LOC104233401, LOC104229749, LOC104239799, LOC104210239, LOC104224514, LOC104229530, LOC104235477,
LOC104225978, LOC104239733, LOC104228540, LOC104214153, LOC104227266, LOC104241815, LOC104223851, LOC104226427, LOC104243353, LOC104239606, TRNAE-UUC, LOC104232785, LOC104218724, LOC104234973, LOC104215778, LOC104220012, LOC104247073, LOC104233234, LOC104212753, LOC104231261, LOC104233337, LOC104226665, LOC104222152, LOC104227609, LOC104236886,
LOC104229620, LOC104212523, LOC104230775, LOC104214375, LOC104225637, LOC104212409, LOC104242310, LOC104233159, LOC104218494, LOC104241524, LOC104233141, LOC104215046, LOC104246313, LOC104240628, LOC104238420, LOC104239352, LOC104214931, LOC104241022, LOC104238808, LOC104239506, LOC104249353, LOC104217547, LOC104215043, LOC104229122, LOC104213537,
LOC104211566, LOC104210810, LOC104218026, LOC104241582, LOC104216171, LOC104230285, LOC104211804, LOC104239507, LOC104219745, LOC104233944, LOC104244231, LOC104245344, LOC104236938, LOC104221200, LOC104230083, LOC104210013, LOC104240614, LOC104224526, LOC104222181, LOC104216507, LOC104223242, LOC104232074, LOC104222434, TRNAQ-UUG, LOC104237945,
LOC104234461, LOC104223773, LOC104230482, LOC104231402, LOC104241386, LOC104228005, LOC104219899, LOC104237487, LOC104248599, LOC104229966, LOC104224186, LOC104221400, LOC104238742, LOC104216138, LOC104249741, LOC104244872, LOC104222149, LOC104218989, LOC104224607, LOC104214488, LOC104246652, LOC104221045, LOC104243423, LOC104245408, LOC104243321,
LOC104226067, LOC104233405, LOC104221791, LOC104216502, LOC104234662, LOC104211536, LOC104224365, LOC104234038, LOC104245884, LOC104244033, LOC104229905, LOC104225292, LOC104216650, LOC104217059, LOC104222851, LOC104250090, LOC104218214, LOC104239550, LOC104216806, LOC104241870, LOC104235068, LOC104217927, LOC104247440, LOC104212861, LOC104238187,
LOC104233591, LOC104213183, LOC104238234, LOC104225263, LOC104229614, LOC104234003, LOC104229015, LOC104220906, LOC104235578, LOC104236868, LOC104242321, LOC104221911, LOC104247321, LOC104249173, LOC104217234, LOC104230055, LOC104238021, LOC104215102, LOC104248506, LOC104234902, LOC104231170, LOC104215752, LOC104221262, LOC104240899, LOC104243745,
LOC104212138, LOC104248061, LOC104226109, LOC104243275, LOC104215265, LOC104212469, LOC104240950, LOC104237287, LOC104237042, LOC104226895, LOC104214738, LOC104225312, LOC104228115, LOC104226090, LOC104248801, LOC104220751, NisyCp085, LOC104248301, LOC104211523, LOC104237240, LOC104219309, LOC104228752, LOC104225765, LOC104210670, LOC104213194,
LOC104210989, LOC104214605, LOC104237578, LOC104222948, LOC104243420, LOC104223115, LOC104238226, LOC104240881, LOC104217701, LOC104236995, LOC104247889, LOC104211487, LOC104224647, LOC104243300, LOC104218620, LOC104244790, LOC104242871, LOC104213682, LOC104248098, LOC104225415, LOC104215482, LOC104210339, LOC104247308, LOC104228617, LOC104228017,
LOC104237004, LOC104240890, LOC104214268, LOC104238795, LOC104222907, LOC104228559, LOC104243527, LOC104244802, LOC104246022, TRNAD-GUC, LOC104219381, LOC104247888, LOC104245176, LOC104248396, LOC104235862, LOC104243706, LOC104214139, LOC104226099, LOC104211954, LOC104224456, LOC104244880, LOC104242701, LOC104213832, LOC104219259, LOC104238317,
LOC104229720, LOC104210631, LOC104237972, LOC104233953, LOC104240733, LOC104229532, LOC104216211, LOC104224857, LOC104227855, LOC104238832, LOC104221748, LOC104229952, LOC104224512, LOC104240053, LOC104237946, LOC104231505, LOC104240615, LOC104248330, LOC104228858, LOC104245793, LOC104246801, LOC104216898, TRNAG-UCC, LOC104210622, LOC104211050,
LOC104233949, LOC104212648, LOC104213850, LOC104237078, LOC104226275, LOC104242381, LOC104238901, LOC104210759, LOC104231430, LOC104225231, LOC104228193, LOC104218104, LOC104223887, LOC104212472, LOC104223458, LOC104249624, LOC104223624, LOC104220146, LOC104235956, LOC104247853, LOC104250040, LOC104225546, LOC104225483, LOC104221741, LOC104218231,
LOC104212216, LOC104242905, LOC104236231, LOC104230342, LOC104212408, LOC104228526, LOC104235055, LOC104235860, LOC104219129, LOC104225538, LOC104249381, LOC104216125, LOC104223491, LOC104211707, LOC104210801, LOC104224513, LOC104216674, LOC104247974, LOC104217196, LOC104245460, LOC104246830, LOC104239779, LOC104225781, LOC104222190, LOC104249180,
LOC104245323, LOC104249344, LOC104228119, LOC104210843, LOC104214836, LOC104221196, LOC104210387, LOC104217438, LOC104213356, LOC104245295, LOC104231685, LOC104221308, LOC104248942, LOC104244797, LOC104250013, LOC104211901, LOC104217629, LOC104247464, LOC104212730, LOC104229560, LOC104246365, LOC104237947, LOC104218543, LOC104238835, LOC104213950,
LOC104248416, LOC104219977, LOC104227353, LOC104213466, LOC104242446, LOC104247053, LOC104231629, LOC104228177, LOC104217879, LOC104231428, LOC104242612, LOC104219590, LOC104211479, LOC104224714, LOC104224204, LOC104216706, TRNAL-CAA, LOC104231950, LOC104210310, LOC104234898, LOC104213050, LOC104213594, LOC104226047, LOC104210475, LOC104216078,
LOC104227657, LOC104233160, LOC104244489, LOC104221718, LOC104210880, LOC104245663, LOC104211677, LOC104225068, LOC104232330, LOC104217258, LOC104246381, LOC104244465, LOC104217291, LOC104232072, LOC104227909, LOC104239682, LOC104216247, LOC104215009, LOC104243890, LOC104223148, LOC104236147, LOC104235711, LOC104225515, LOC104240977, LOC104232714,
LOC104243253, LOC104217723, LOC104218302, LOC104232697, LOC104229882, LOC104228250, LOC104218364, LOC104245540, LOC104237721, LOC104218979, LOC104236776, LOC104214544, LOC104222034, LOC104228544, LOC104222552, LOC104220948, LOC104227859, LOC104225991, LOC104221366, LOC104214644, LOC104230603, LOC104241266, LOC104236258, LOC104241078, LOC104225482,
LOC104213606, LOC104220553, LOC104239081, LOC104233602, LOC104248520, LOC104247109, LOC104227843, LOC104238525, LOC104225569, LOC104232118, LOC104219299, LOC104220453, LOC104227965, LOC104229908, TRNAG-GCC, LOC104230907, LOC104226537, LOC104233242, LOC104240698, LOC104242403, LOC104227285, LOC104215913, LOC104222294, LOC104243638, LOC104235670,
LOC104221114, LOC104215393, LOC104238782, LOC104224802, LOC104235393, LOC104219216, LOC104219154, LOC104228859, LOC104236420, LOC104220571, LOC104213965, LOC104246797, LOC104238262, LOC104216465, LOC104220650, LOC104237587, LOC104246255, LOC104234717, LOC104220081, LOC104229907, LOC104239418, LOC104216346, LOC104218515, LOC104218069, LOC104245561,
LOC104230672, LOC104224871, LOC104239431, LOC104226117, LOC104249897, LOC104233448, LOC104242345, LOC104234944, LOC104216330, LOC104231230, LOC104239359, LOC104225316, LOC104240018, LOC104220969, LOC104211490, LOC104218278, LOC104248977, LOC104233015, LOC104228582, LOC104226572, LOC104248538, LOC104237553, LOC104239348, LOC104222112, LOC104228239,
LOC104240380, LOC104211532, LOC104228611, LOC104213292, LOC104214691, LOC104241209, LOC104210390, LOC104229399, LOC104244496, LOC104243760, LOC104227998, LOC104222135, TRNAF-GAA, LOC104234468, LOC104222868, LOC104228555, LOC104234693, LOC104234723, LOC104214707, LOC104225347, LOC104220167, LOC104220817, LOC104226475, LOC104234395, LOC104233440,
LOC104215148, LOC104239491, LOC104217270, LOC104247856, LOC104234105, LOC104246520, LOC104243550, LOC104212667, LOC104237412, LOC104226610, LOC104246144, LOC104226029, LOC104233301, LOC104215710, LOC104226793, LOC104213220, LOC104249922, LOC104240738, LOC104223840, LOC104223195, LOC104223186, LOC104217589, LOC104248983, LOC104246041, LOC104242665,
LOC104223440, LOC104217322, LOC104225012, LOC104245549, LOC104224787, LOC104248139, LOC104228933, LOC104246633, LOC104230363, LOC104221909, LOC104230303, LOC104237086, LOC104228379, LOC104227358, LOC104244272, LOC104238472, LOC104231974, LOC104233976, LOC104217474, LOC104215998, LOC104218657, LOC104234665, LOC104246396, LOC104229558, LOC104239912,
LOC104236179, LOC104210607, LOC104231056, LOC104227853, LOC104246866, LOC104233218, LOC104249209, LOC104250129, LOC104249223, LOC104240848, LOC104214509, LOC104229618, LOC104212133, LOC104213095, LOC104247577, LOC104234770, LOC104229203, LOC104215890, LOC104212557, LOC104214648, LOC104223006, LOC104219022, LOC104225544, LOC104232028, LOC104234526,
LOC104221941, LOC104228263, LOC104210077, LOC104225679, LOC104236736, LOC104236906, LOC104231046, LOC104250011, LOC104230362, LOC104228715, LOC104245978, LOC104242970, LOC104225689, LOC104236486, LOC104234436, LOC104247124, LOC104241530, LOC104237779, LOC104240219, LOC104224550, LOC104248019, LOC104218029, LOC104236397, LOC104242631, LOC104247961,
LOC104224264, LOC104239795, LOC104247425, LOC104223743, LOC104242736, LOC104248641, LOC104247010, LOC104241272, LOC104247902, LOC104220986, LOC104213885, LOC104216319, LOC104232141, LOC104241289, LOC104234555, LOC104237223, LOC104212627, LOC104215830, LOC104240837, LOC104222015, LOC104238585, LOC104248258, LOC104249234, LOC104238241, LOC104228927,
LOC104242268, LOC104246192, LOC104215939, LOC104249089, LOC104238942, LOC104210309, LOC104221442, LOC104243787, LOC104235869, LOC104244472, LOC104232128, LOC104216271, LOC104217618, LOC104214027, LOC104215747, LOC104245060, LOC104229056, LOC104221721, LOC104235033, LOC104217853, LOC104232435, LOC104223334, LOC104222093, LOC104222388, LOC104228524,
LOC104235155, LOC104209952, LOC104243852, LOC104220760, LOC104232817, LOC104224852, LOC104226301, LOC104230713, LOC104233253, LOC104227785, LOC104233373, LOC104236818, LOC104229665, LOC104239807, LOC104236530, LOC104210601, LOC104216327, LOC104245365, LOC104244728, LOC104214092, LOC104246239, LOC104213659, LOC104228354, LOC104218099, LOC104215345,
LOC104220391, LOC104232445, LOC104236184, LOC104219380, LOC104214161, LOC104239690, LOC104224836, LOC104240106, LOC104228710, LOC104236759, LOC104214217, LOC104225501, LOC104238164, LOC104249504, LOC104240040, LOC104217208, LOC104241390, LOC104230430, LOC104249588, LOC104220938, LOC104244164, LOC104212358, LOC104226883, LOC104231729, LOC104231674,
LOC104224504, LOC104227991, LOC104240471, LOC104245506, LOC104247294, LOC104233236, LOC104241023, LOC104213697, LOC104247289, LOC104213605, LOC104212615, LOC104233763, LOC104224247, LOC104240146, LOC104234170, LOC104219694, LOC104214425, LOC104245692, LOC104218609, LOC104210605, LOC104237988, LOC104216326, LOC104236214, LOC104220508, LOC104223336,
LOC104227857, LOC104240677, LOC104236008, LOC104245442, LOC104240032, LOC104210630, LOC104210896, LOC104233575, LOC104231753, LOC104218254, LOC104223037, LOC104219444, LOC104219350, LOC104231339, LOC104229109, LOC104233034, LOC104237319, TRNAS-AGA, LOC104232467, LOC104246137, LOC104248426, LOC104224326, LOC104220209, LOC104239524, LOC104227223,
LOC104234651, LOC104236177, LOC104217108, LOC104228671, LOC104233732, LOC104232692, LOC104231898, LOC104222164, LOC104221974, LOC104220793, LOC104221336, LOC104231488, LOC104233745, LOC104211805, LOC104212529, LOC104213469, LOC104215901, LOC104220390, LOC104247123, LOC104232707, LOC104213402, LOC104228635, LOC104227840, LOC104236993, LOC104231941,
LOC104249401, LOC104226742, LOC104215667, LOC104222710, LOC104230299, LOC104212115, LOC104235239, LOC104211716, LOC104231619, LOC104216656, LOC104227261, LOC104240309, LOC104211151, LOC104213586, LOC104243780, LOC104234596, rrn16, LOC104227789, LOC104222679, LOC104233233, LOC104249498, rrn4.5, LOC104236976, LOC104225981, LOC104228211,
LOC104238010, LOC104223455, LOC104232271, LOC104214813, LOC104234269, LOC104240680, LOC104246453, LOC104213752, LOC104222799, LOC104211727, LOC104214853, LOC104247609, LOC104239953, LOC104226676, LOC104215244, LOC104210830, LOC104240946, LOC104232260, LOC104246811, LOC104211607, LOC104216913, LOC104210401, LOC104247362, LOC104228534, LOC104218602,
LOC104219234, LOC104218677, LOC104239947, LOC104239970, LOC104215754, LOC104242159, LOC104235451, LOC104240954, LOC104233814, LOC104249354, LOC104215984, LOC104245383, LOC104246034, LOC104220251, LOC104210593, LOC104241841, LOC104219091, LOC104216381, LOC104225193, LOC104230314, LOC104219674, LOC104247732, LOC104241457, LOC104236052, LOC104213808,
LOC104240816, LOC104245153, LOC104230257, LOC104226444, LOC104222901, LOC104229181, LOC104218603, LOC104227575, LOC104222823, LOC104235705, LOC104210883, LOC104231890, LOC104245914, LOC104213444, LOC104230683, LOC104231541, LOC104219409, LOC104249883, LOC104229037, LOC104221600, LOC104247485, LOC104244998, LOC104240464, LOC104233560, LOC104215021,
LOC104239299, LOC104247210, LOC104249070, LOC104215062, LOC104240663, LOC104211751, LOC104232228, LOC104220784, LOC104210783, LOC104222478, LOC104223149, LOC104219123, LOC104218397, LOC104216516, LOC104248911, LOC104212135, LOC104248657, LOC104210098, LOC104231310, LOC104212292, LOC104243249, LOC104222691, LOC104213316, LOC104218334, LOC104218962,
LOC104236389, LOC104220859, LOC104211495, LOC104234037, LOC104219733, LOC104247039, LOC104214641, LOC104229261, LOC104245593, LOC104225783, LOC104234642, LOC104236673, LOC104227193, LOC104233703, LOC104241330, LOC104234721, LOC104222292, LOC104236861, LOC104218482, LOC104216764, LOC104240449, LOC104222046, LOC104228767, LOC104219228, LOC104242916,
LOC104233862, LOC104234951, LOC104234199, LOC104233306, LOC104236321, LOC104224944, LOC104210037, LOC104223985, LOC104243705, LOC104227119, LOC104236160, LOC104224967, LOC104227222, LOC104229425, LOC104217557, LOC104241860, LOC104219256, LOC104220469, LOC104221261, LOC104224196, LOC104245241, LOC104226629, LOC104249277, LOC104224468, LOC104225899,
LOC104240980, LOC104244267, LOC104238059, LOC104228200, LOC104217638, LOC104223808, LOC104221641, LOC104210460, LOC104220843, LOC104212041, LOC104249460, LOC104230229, LOC104224001, LOC104237981, LOC104226556, LOC104223513, LOC104223404, LOC104210879, LOC104247398, LOC104216930, LOC104238267, LOC104223095, LOC104235227, LOC104236859, LOC104245675,
LOC104225812, LOC104232562, LOC104240647, LOC104232083, LOC104220400, LOC104237359, TRNAM-CAU, LOC104212518, LOC104210885, LOC104243988, LOC104234897, LOC104245265, LOC104238938, LOC104218898, LOC104212320, LOC104248750, LOC104236946, LOC104222975, LOC104246949, LOC104228995, LOC104210406, LOC104242920, LOC104222403, LOC104239406, LOC104224653,
LOC104214632, LOC104217029, LOC104217717, LOC104238784, LOC104219673, LOC104227583, LOC104227511, LOC104214666, LOC104218208, LOC104241512, LOC104211035, LOC104240039, LOC104219355, LOC104232055, LOC104246935, LOC104210792, LOC104244187, LOC104247260, LOC104217065, LOC104215849, LOC104221577, LOC104250192, LOC104236424, LOC104235564, LOC104227883,
LOC104241995, LOC104232533, LOC104234851, LOC104217201, LOC104244390, LOC104245416, LOC104242412, LOC104211587, LOC104235690, LOC104231090, LOC104249472, LOC104249161, LOC104215736, LOC104226671, LOC104225894, LOC104234621, LOC104237033, LOC104248966, LOC104216235, LOC104235225, LOC104223442, LOC104210714, LOC104222767, LOC104211740, LOC104218743,
LOC104224805, LOC104236951, LOC104246891, LOC104247372, LOC104243373, LOC104238327, LOC104244105, LOC104244900, LOC104241949, LOC104215381, LOC104245215, LOC104210472, LOC104217582, LOC104225644, LOC104216253, LOC104213527, LOC104213070, LOC104233009, LOC104233088, LOC104232122, LOC104228282, LOC104250181, LOC104232052, LOC104244716, LOC104223053,
LOC104211862, LOC104244645, LOC104218207, LOC104247613, LOC104215454, LOC104227095, LOC104247145, LOC104218937, LOC104235797, LOC104227411, LOC104232713, LOC104218008, LOC104224135, LOC104233179, LOC104244642, LOC104231018, LOC104229923, LOC104217308, NisyCp106, LOC104237585, LOC104230098, LOC104211575, LOC104249600, LOC104246604, LOC104244216,
LOC104242943, LOC104240074, LOC104235256, LOC104225112, LOC104238911, LOC104225528, LOC104211068, LOC104225558, LOC104243924, LOC104222174, LOC104221055, LOC104211385, LOC104249467, LOC104224253, LOC104237821, rpl22, LOC104215650, LOC104239803, LOC104246892, LOC104225382, LOC104230418, LOC104242235, LOC104215649, LOC104229358, LOC104220848,
LOC104233413, LOC104219715, LOC104240585, LOC104219173, LOC104235886, LOC104227537, LOC104238309, LOC104236379, LOC104241394, LOC104233741, LOC104240305, LOC104219366, LOC104222267, LOC104231338, LOC104211315, LOC104224859, LOC104225580, LOC104213898, LOC104227848, LOC104224772, LOC104225143, LOC104225208, LOC104216301, LOC104229099, LOC104212196,
LOC104219064, LOC104236396, LOC104213426, LOC104216997, LOC104238964, LOC104238916, rpoA, LOC104230896, LOC104236894, LOC104236422, LOC104220017, LOC104235715, LOC104213738, LOC104214516, LOC104233793, LOC104245122, LOC104247976, TRNAA-UGC, LOC104210820, LOC104222525, LOC104237122, LOC104217782, LOC104232896, LOC104217793, LOC104214410,
LOC104248132, LOC104242114, LOC104226850, LOC104213279, LOC104233357, LOC104231108, LOC104244648, LOC104218601, LOC104214905, LOC104212124, LOC104210748, LOC104217664, LOC104243551, LOC104215651, LOC104236831, LOC104232638, LOC104226615, LOC104213271, LOC104244400, LOC104246424, LOC104220943, LOC104232560, LOC104227670, LOC104249364, LOC104228666,
LOC104225836, LOC104246514, LOC104214993, LOC104232677, LOC104227970, LOC104234176, LOC104220655, LOC104216127, LOC104232746, LOC104241128, LOC104210882, LOC104225797, LOC104237655, LOC104231284, LOC104225571, LOC104243844, LOC104223691, LOC104226236, LOC104240859, LOC104210458, LOC104214205, LOC104230289, LOC104227522, LOC104226092, LOC104220543,
LOC104218249, LOC104231413, LOC104219602, LOC104235212, LOC104241385, LOC104225626, LOC104233353, LOC104230377, LOC104214424, LOC104242302, LOC104222853, LOC104236470, LOC104213374, LOC104245247, LOC104236454, LOC104228438, LOC104234795, LOC104249785, LOC104228980, LOC104221972, LOC104239777, LOC104234062, LOC104233668, LOC104246783, LOC104235614,
LOC104212664, LOC104228525, LOC104229232, LOC104233080, LOC104238574, LOC104216240, TRNAA-AGC, LOC104215553, LOC104237166, LOC104215856, LOC104225050, LOC104225684, LOC104221203, LOC104238743, LOC104229092, LOC104226180, LOC104222606, LOC104235355, LOC104217125, LOC104216457, LOC104234997, LOC104210344, LOC104219007, LOC104230947, LOC104221481,
LOC104212565, LOC104226561, LOC104216331, LOC104212456, LOC104218919, LOC104224205, LOC104221953, LOC104213163, LOC104225737, rps19, LOC104231596, LOC104222607, LOC104230486, LOC104237777, LOC104247416, LOC104226358, LOC104240744, LOC104234731, LOC104249704, LOC104242822, LOC104224975, LOC104216036, LOC104221059, LOC104235674, LOC104228445,
LOC104246201, LOC104222536, LOC104239936, LOC104216433, LOC104220665, LOC104242865, LOC104241230, LOC104237632, LOC104238539, LOC104218547, LOC104231079, LOC104226711, LOC104234959, LOC104212967, LOC104217022, LOC104229888, LOC104224226, LOC104226009, LOC104227352, LOC104242303, LOC104238976, LOC104228154, LOC104235923, LOC104223640, LOC104229753,
LOC104229556, LOC104224164, LOC104218250, LOC104220335, LOC104242664, LOC104239711, LOC104228036, LOC104219351, LOC104220181, LOC104237367, LOC104248176, LOC104222240, LOC104229009, LOC104240131, LOC104222900, LOC104228458, LOC104218885, LOC104223385, LOC104221841, LOC104217157, LOC104225309, LOC104217364, LOC104244975, LOC104248629, LOC104210157,
LOC104225265, LOC104233590, LOC104236180, LOC104238332, LOC104242152, LOC104230503, LOC104244482, LOC104243214, LOC104234931, LOC104234232, LOC104237232, LOC104211045, LOC104216458, LOC104231253, LOC104238565, LOC104222819, LOC104248265, LOC104224880, LOC104236317, LOC104221399, LOC104236076, LOC104241810, LOC104238123, LOC104243701, LOC104229853,
LOC104212125, LOC104244830, LOC104247569, LOC104244394, LOC104231407, LOC104226183, LOC104240168, LOC104235736, LOC104225573, LOC104236580, LOC104223200, LOC104246042, LOC104241290, LOC104247783, LOC104224558, LOC104240145, LOC104212224, LOC104242149, LOC104218489, LOC104221101, LOC104226439, LOC104230328, LOC104219378, LOC104239849, LOC104248674,
LOC104242548, LOC104211913, LOC104238246, LOC104213790, LOC104226384, LOC104233074, LOC104234354, LOC104214063, LOC104231143, LOC104224904, LOC104214175, LOC104222191, LOC104238541, LOC104234487, LOC104245205, LOC104213881, LOC104244813, LOC104215859, LOC104221852, LOC104231989, LOC104247542, LOC104240289, LOC104224251, LOC104237743, LOC104216998,
LOC104222841, LOC104230765, LOC104249407, LOC104217730, LOC104249976, LOC104229463, LOC104240141, LOC104246107, LOC104241391, LOC104226611, LOC104218737, LOC104238848

Regulon: LOC104222841 targets
